# Nudt19
Organism: Rattus norvegicus (translated from human by orthology)
Evidence: text mining, prediction, high-throughput screens or automatic expansion of pathway diagrams; not curated as such by hand
Identifier: Q6AYD9
Protein name: Acyl-coenzyme A diphosphatase NUDT19

Text-mined or predicted regulation:
- Foxa1 regulates transcription of Nudt19 [PAZAR, DoRothEA confidence D; PMID 21572391]
- Transcription factors without a cited paper, each regulates transcription of Nudt19: A0A8I5ZMQ8, E2f4, Fos, Gata3, Hnf4a, Tfap2c [PAZAR, DoRothEA confidence D]; A6JMJ5 [ReMap, DoRothEA confidence D]